Pathway: Ubiquinone and other terpenoid-quinone biosynthesis - Akanthomyces muscarius
KEGG pathway amus00130
Organism: Akanthomyces muscarius (Eukaryotes > Fungi > Ascomycetes > Sordariomycetes)
Projected from a reference pathway through KEGG orthologs, so not all of it need apply to this organism.
Class: Metabolism > Metabolism of cofactors and vitamins

Ubiquinone (UQ), also called coenzyme Q, and plastoquinone (PQ) are electron carriers in oxidative phosphorylation and photosynthesis, respectively. The quinoid nucleus of ubiquinone is derived from the shikimate pathway; 4-hydroxybenzoate is directly formed from chorismate in bacteria, while it can be formed from either chorismate or tyrosine in yeast. The following biosynthesis of terpenoid moiety involves reactions of prenylation, decarboxylation, and three hydroxylations alternating with three methylations. The order of these reactions are somewhat different between bacteria and yeast. Phylloquinone (vitamin K1), menaquinone (vitamin K2), and tocopherol (vitamin E) are fat-soluble vitamins. Phylloquinone is a compound present in all photosynthetic plants serving as a cofactor for photosystem I-mediated electron transport. Menaquinone is an obligatory component of the electron-transfer pathway in bacteria.

## Ubiquinone biosynthesis, eukaryotes, 4-hydroxybenzoate + polyprenyl-PP => ubiquinone (module M00128, partly present)
1. 4-Hydroxybenzoate + all-trans-Polyprenyl diphosphate => 4-Hydroxy-3-polyprenylbenzoate. Reaction R05000. No gene is listed for this step.
2. 4-Hydroxy-3-polyprenylbenzoate => 3,4-Dihydroxy-5-polyprenylbenzoate. 4-Hydroxy-3-polyprenylbenzoate + 2 Reduced [2Fe-2S] ferredoxin + Oxygen + 2 H+ <=> 3,4-Dihydroxy-5-polyprenylbenzoate + 2 Oxidized [2Fe-2S] ferredoxin + H2O (R08770, EC 1.14.15.45). Catalysed by 4-hydroxy-3-polyprenylbenzoate 5-hydroxylase / 2-methoxy-6-polyprenylphenol 4-hydroxylase: LMH87_003951.
3. 3,4-Dihydroxy-5-polyprenylbenzoate => 3-Methoxy-4-hydroxy-5-polyprenylbenzoate. 3,4-Dihydroxy-5-polyprenylbenzoate + S-Adenosyl-L-methionine <=> 3-Methoxy-4-hydroxy-5-polyprenylbenzoate + S-Adenosyl-L-homocysteine (R08771, EC 2.1.1.114). Catalysed by polyprenyldihydroxybenzoate methyltransferase / 3-demethylubiquinol 3-O-methyltransferase: LMH87_011360.
4. 3-Methoxy-4-hydroxy-5-polyprenylbenzoate => 2-Polyprenyl-6-methoxyphenol. 3-Methoxy-4-hydroxy-5-polyprenylbenzoate <=> 2-Polyprenyl-6-methoxyphenol + CO2 (R08772, EC 4.1.1.130). Catalysed by 4-hydroxy-3-methoxy-5-polyprenylbenzoate decarboxylase: LMH87_001995.
5. 2-Polyprenyl-6-methoxyphenol => 2-Methoxy-6-all-trans-polyprenyl-1,4-benzoquinol. 2-Polyprenyl-6-methoxyphenol + 2 Reduced [2Fe-2S] ferredoxin + Oxygen + 2 H+ <=> 2-Methoxy-6-all-trans-polyprenyl-1,4-benzoquinol + 2 Oxidized [2Fe-2S] ferredoxin + H2O (R13426, EC 1.14.15.46). Catalysed by 4-hydroxy-3-polyprenylbenzoate 5-hydroxylase / 2-methoxy-6-polyprenylphenol 4-hydroxylase: LMH87_003951.
6. 2-Methoxy-6-all-trans-polyprenyl-1,4-benzoquinol => 5-Methoxy-2-methyl-3-(all-trans-polyprenyl)benzene-1,4-diol. S-Adenosyl-L-methionine + 2-Methoxy-6-all-trans-polyprenyl-1,4-benzoquinol <=> S-Adenosyl-L-homocysteine + 5-Methoxy-2-methyl-3-(all-trans-polyprenyl)benzene-1,4-diol (R09737, EC 2.1.1.201). Catalysed by 2-methoxy-6-polyprenyl-1,4-benzoquinol methylase: LMH87_000616.
7. 5-Methoxy-2-methyl-3-(all-trans-polyprenyl)benzene-1,4-diol <=> 2-Polyprenyl-3-methyl-6-methoxy-1,4-benzoquinone. Reaction R13456. No gene is listed for this step.
8. 2-Polyprenyl-3-methyl-6-methoxy-1,4-benzoquinone => 2-Polyprenyl-3-methyl-5-hydroxy-6-methoxy-1,4-benzoquinone. 2-Polyprenyl-3-methyl-6-methoxy-1,4-benzoquinone + NADH + Oxygen <=> 2-Polyprenyl-3-methyl-5-hydroxy-6-methoxy-1,4-benzoquinone + NAD+ + H2O (R13408, EC 1.14.13.253). Catalysed by 3-demethoxyubiquinone 3-hydroxylase (NADH): LMH87_000848.
9. 2-Polyprenyl-3-methyl-5-hydroxy-6-methoxy-1,4-benzoquinone <=> Ubiquinone. 2-Polyprenyl-3-methyl-5-hydroxy-6-methoxy-1,4-benzoquinone + S-Adenosyl-L-methionine <=> Ubiquinone + S-Adenosyl-L-homocysteine (R08781, EC 2.1.1.64). Catalysed by polyprenyldihydroxybenzoate methyltransferase / 3-demethylubiquinol 3-O-methyltransferase: LMH87_011360.

## Further reactions
* Phylloquinone => Phylloquinol. Phylloquinone + NADH + H+ <=> Phylloquinol + NAD+ (R03816, EC 1.6.5.2). Catalysed by NAD(P)H dehydrogenase (quinone): LMH87_005392.
* Menaquinone => Menaquinol. Menaquinone + H+ + NADH <=> Menaquinol + NAD+ (R02964, EC 1.6.5.2). Catalysed by NAD(P)H dehydrogenase (quinone): LMH87_005392.
* L-Tyrosine => 3-(4-Hydroxyphenyl)pyruvate. L-Tyrosine + 2-Oxoglutarate <=> 3-(4-Hydroxyphenyl)pyruvate + L-Glutamate (R00734, EC 2.6.1.5, 2.6.1.57). Catalysed by aromatic amino acid aminotransferase I / 2-aminoadipate transaminase: LMH87_008267, LMH87_012115.
* 3-(4-Hydroxyphenyl)pyruvate => Homogentisate. 3-(4-Hydroxyphenyl)pyruvate + Oxygen <=> Homogentisate + CO2 (R02521, EC 1.13.11.27). Catalysed by 4-hydroxyphenylpyruvate dioxygenase: LMH87_000513.
* 4-Coumarate => p-Coumaroyl-CoA. ATP + 4-Coumarate + CoA <=> AMP + Diphosphate + p-Coumaroyl-CoA (R01616, EC 6.2.1.12). Catalysed by 4-coumarate--CoA ligase: LMH87_005357.
* 2-Hexaprenyl-3-methyl-5-hydroxy-6-methoxy-1,4-benzoquinone => Ubiquinone. 2-Hexaprenyl-3-methyl-5-hydroxy-6-methoxy-1,4-benzoquinone + S-Adenosyl-L-methionine <=> Ubiquinone-6 + S-Adenosyl-L-homocysteine (R02175, EC 2.1.1.64). Catalysed by polyprenyldihydroxybenzoate methyltransferase / 3-demethylubiquinol 3-O-methyltransferase: LMH87_011360.
* S-Adenosyl-L-methionine + 3-Demethylubiquinone-9 <=> S-Adenosyl-L-homocysteine + Ubiquinone-9 (R07235, EC 2.1.1.64). Catalysed by polyprenyldihydroxybenzoate methyltransferase / 3-demethylubiquinol 3-O-methyltransferase: LMH87_011360.
* 2-Polyprenyl-6-methoxyphenol + Oxygen <=> 2-Polyprenyl-6-methoxy-1,4-benzoquinone + H2O (R08773, EC 1.14.13.-). Catalysed by 4-hydroxy-3-polyprenylbenzoate 5-hydroxylase / 2-methoxy-6-polyprenylphenol 4-hydroxylase: LMH87_003951.
* 2-Polyprenyl-6-methoxy-1,4-benzoquinone + S-Adenosyl-L-methionine <=> 2-Polyprenyl-3-methyl-6-methoxy-1,4-benzoquinone + S-Adenosyl-L-homocysteine (R08774). Catalysed by 2-methoxy-6-polyprenyl-1,4-benzoquinol methylase: LMH87_000616.
